Gut microbiome atlas model msp_0920: Exchange and demand reactions
Organism: unclassified Prevotellaceae (metagenomic species pangenome msp_0920)
132 reactions.

Boundary reactions, boundary, both ways: Cl-; Cu2+; Mg; Ca2+; H2O; Fe2+; fe3; L-Alanine; L-Arginine; L-Asparagine; L-Aspartate; L-Cysteine; L-Glutamate; L-Glutamine; L-Histidine; L-Isoleucine; L-Leucine; L-Lysine; L-Methionine; L-Phenylalanine; L-Threonine; L-Tryptophan; L-Tyrosine; L-Valine; Glycine; L-Proline; Mn2+; Co2+; Folate; H+; Zn2+; L-Serine.
Boundary reactions, boundary, closed by default: Sulfate; NH3; Nitrite; O2; H2S; Amylotriose; BIOT; Cytidine; Cytosine; D-Alanine; Deoxyguanosine; Deoxyinosine; Deoxyuridine; GLUM; Glycerol; GSH; Guanine; Homocysteine; L-Inositol; Ornithine; PPi; XAN; 5'-Deoxyadenosine; Calomide; Carnosine; Cbl; Citrate; Cys-Gly; Glycolaldehyde; Maltohexaose; Methanol; N-Acetyl-D-glucosamine; Putrescine; Sorbitol; Spermidine; Taurine; Thiamin; Adenine; Nicotinamide; 4-Hydroxybenzoate; D-Glutamate; Nitrate; N-Acetyl-D-mannosamine; Siroheme; Menaquinone 7; 2-Demethylmenaquinone 8; Menaquinone 8; Ubiquinone-8; ABEE; Neu5Ac; Nicotinamide ribonucleotide; 1,2-Diacyl-sn-glycerol dioctadecanoyl; L-Fucose; Arabinan; Amylose; Melitose; H2O2; NO; Sulfite.
Boundary reactions, boundary, leaves the system: Biomass; D-Lactate; Ethanol; Formate; L-Lactate; Propionate; CO2; Acetate; Succinate; Acetaldehyde; Choline; Acetoacetate; Fumarate; indol; Isovaleric acid.
Boundary reactions, boundary, enters the system: Phosphate; D-Glucose; Adenosine; AMP; Deoxyadenosine; Deoxycytidine; D-Ribose; Heme; HYXN; Inosine; LACT; L-Arabinose; Maltose; Niacin; Pyridoxal; Riboflavin; Sucrose; Thyminose; Uracil; Uridine; PAN; D-Fructose; D-Mannose; beta D-Galactose; Starch; Melibiose.